Organism: Xenorhabdus koppenhoeferi. Proteins placed by automatic annotation (unreviewed entries).

Sub-pathway: thiamine phosphate from 4-amino-2-methyl-5-diphosphomethylpyrimidine and 4-methyl-5-(2-phosphoethyl)-thiazole
Step 1 of 1: thiamine phosphate synthase (EC 2.5.1.3). Genes: thiE (SAMN05421784_12432, A0A1I7IWM9)
  2-(2-carboxy-4-methylthiazol-5-yl)ethyl phosphate + 4-amino-2-methyl-5-(diphosphooxymethyl)pyrimidine + 2 H(+) = thiamine phosphate + CO2 + diphosphate [RHEA:47848]
  2-[(2R,5Z)-2-carboxy-4-methylthiazol-5(2H)-ylidene]ethyl phosphate + 4-amino-2-methyl-5-(diphosphooxymethyl)pyrimidine + 2 H(+) = thiamine phosphate + CO2 + diphosphate [RHEA:47844]
  4-methyl-5-(2-phosphooxyethyl)-thiazole + 4-amino-2-methyl-5-(diphosphooxymethyl)pyrimidine + H(+) = thiamine phosphate + diphosphate [RHEA:22328]

Sub-pathway: thiamine phosphate from thiamine
Step 1 of 1: thiamine kinase (EC 2.7.1.89). Genes: thiK (SAMN05421784_10866, A0A1I7GHY9)
  thiamine + ATP = thiamine phosphate + ADP + H(+) [RHEA:12012]

Sub-pathway: thiamine diphosphate from thiamine phosphate
Step 1 of 1: thiamine-phosphate kinase (EC 2.7.4.16). Genes: thiL (SAMN05421784_10737, A0A1I7G783)
  thiamine phosphate + ATP = thiamine diphosphate + ADP [RHEA:15913]

Not placed at a step:
Member: tRNA uracil 4-sulfurtransferase (EC 2.8.1.4). Genes: thiI (SAMN05421784_10455, A0A1I7FIM8)
  [ThiI sulfur-carrier protein]-S-sulfanyl-L-cysteine + a uridine in tRNA + 2 reduced [2Fe-2S]-[ferredoxin] + ATP + H(+) = [ThiI sulfur-carrier protein]-L-cysteine + a 4-thiouridine in tRNA + 2 oxidized [2Fe-2S]-[ferredoxin] + AMP + diphosphate [RHEA:24176]
  [ThiS sulfur-carrier protein]-C-terminal Gly-Gly-AMP + S-sulfanyl-L-cysteinyl-[cysteine desulfurase] + AH2 = [ThiS sulfur-carrier protein]-C-terminal-Gly-aminoethanethioate + L-cysteinyl-[cysteine desulfurase] + A + AMP + 2 H(+) [RHEA:43340]
Member: thiazole synthase (EC 2.8.1.10). Genes: thiG (SAMN05421784_12429, A0A1I7IWG2)
  [ThiS sulfur-carrier protein]-C-terminal-Gly-aminoethanethioate + 2-iminoacetate + 1-deoxy-D-xylulose 5-phosphate = [ThiS sulfur-carrier protein]-C-terminal Gly-Gly + 2-[(2R,5Z)-2-carboxy-4-methylthiazol-5(2H)-ylidene]ethyl phosphate + 2 H2O + H(+) [RHEA:26297]
Other members. Genes: SAMN05421784_10832 (A0A1I7GG49)

Pathway: thiamine diphosphate biosynthesis (cofactor biosynthesis) in Xenorhabdus koppenhoeferi.
